Urea cycle in Phyllobacterium myrsinacearum

Class: Nitrogen metabolism. Proteins placed by automatic annotation (unreviewed entries).

Sub-pathway: L-ornithine and urea from L-arginine
Step 1 of 1: arginase (EC 3.5.3.1). Genes: rocF (C5750_06275, A0A2S9JZC3), FHW16_004057 (A0A839EV82)
  L-arginine + H2O = urea + L-ornithine [RHEA:20569]
